One subsystem of Gut microbiome atlas model msp_0969, a genome-scale metabolic model of Olsenella provencensis (metagenomic species pangenome msp_0969): 22 reactions.
The model file names no subsystems; reactions are grouped by the subsystem or pathway that their identifiers have in BiGG, VMH, KEGG or MetaCyc, so a group may be only a fragment of its pathway.

1. UDPglucose 4-epimerase, EC 5.1.3.2
   UDP-glucose ⇌ UDP-galactose  (cytosol)

2. UDP-D-galactopyranose furanomutase, EC 5.4.99.9
   UDP-galactose ⇌ UDP-D-galacto-1,4-furanose  (cytosol)

3. UDPglucose:alpha-D-galactose-1-phosphate uridylyltransferase, EC 2.7.7.12
   UDP-glucose + D-Galactose 1-phosphate ⇌ UDP-galactose + Glucose-1-phosphate  (cytosol)

4. Galactosylglycerol galactohydrolase, EC 3.2.1.22
   H2O + Galactosylglycerol → Glycerol + Galactose  (cytosol)

5. ATP:D-galactose 1-phosphotransferase, EC 2.7.1.6
   ATP + Galactose → ADP + D-Galactose 1-phosphate  (cytosol)

6. D-Galactose:NAD+ 1-oxidoreductase, EC 1.1.1.21
   NADH + H+ + Galactose ⇌ NAD + Dulcose  (cytosol)

7. Protein-N(pai)-phosphohistidine:sugar N(pai)-phosphotransferase, EC 2.7.1.69
   H+ + Dulcose + Protein N-pros-phosphohistidine → Galactitol 1-phosphate + Protein histidine  (cytosol)

8. D-Galactose:NADP+ 1-oxidoreductase, EC 1.1.1.21
   NADPH + H+ + Galactose ⇌ NADP + Dulcose  (cytosol)

9. 1-alpha-D-Galactosyl-myo-inositol galactohydrolase, EC 3.2.1.22
   H2O + Galactinol → Galactose + L-Inositol  (cytosol)

10. Epimelibiose galactohydrolase, EC 3.2.1.22
   H2O + Epimelibiose → Galactose + D-Mannose  (cytosol)

11. Melibiitol galactohydrolase, EC 3.2.1.22
   H2O + Melibiitol → Galactose + Sorbitol  (cytosol)

12. D-Galactonate hydro-lyase, EC 4.2.1.6
   D-Galactonate → H2O + 2-Dehydro-3-deoxy-D-galactonate  (cytosol)

13. D-Galactose 6-phosphate ketol-isomerase, EC 5.3.1.26
   6-Phospho-D-galactose ⇌ D-Tagatose 6-phosphate  (cytosol)

14. ATP:D-tagatose-6-phosphate 1-phosphotransferase, EC 2.7.1.11, 2.7.1.144, 2.7.1.145, 2.7.1.56
   ATP + D-Tagatose 6-phosphate → ADP + D-Tagatose 1,6-biphosphate  (cytosol)

15. D-Tagatose 1,6-bisphosphate triosephosphate lyase, EC 4.1.2.40
   D-Tagatose 1,6-biphosphate ⇌ Glycerone-phosphate + Glyceraldehyde3-phosphate  (cytosol)

16. a-galactosidase (stachyose), EC 3.2.1.22
   H2O + Stachyose → Galactose + Melitose  (cytosol)

17. Raffinose galactohydrolase, EC 3.2.1.22
   H2O + Melitose → Sucrose + Galactose  (cytosol)

18. alpha-D-Glucoside glucohydrolase, EC 3.2.1.20, 3.2.1.26, 3.2.1.48
   H2O + Sucrose → D-Glucose + D-Fructose  (cytosol)

19. rxn03838, EC 3.2.1.22
   H2O + Manninotriose → Galactose + Melibiose  (cytosol)

20. alpha-D-Glucoside glucohydrolase, EC 3.2.1.20, 3.2.1.22
   H2O + Melibiose → D-Glucose + Galactose  (cytosol)

21. Protein-N(pai)-phosphohistidine:N-Acetyl-D-galactosamine, EC 2.7.1.69
   H+ + N-Acetyl-D-chondrosamine + Protein N-pros-phosphohistidine → N-Acetyl-D-galactosamine 6-phosphate + Protein histidine  (cytosol)

22. Protein-N(pai)-phosphohistidine:D-Galactosamine, EC 2.7.1.69
   H+ + D-Chondrosamine + Protein N-pros-phosphohistidine → D-Galactosamine 6-phosphate + Protein histidine  (cytosol)

Subsystem: Galactose metabolism